# OBART01G25240 targets (part 6 of 8)

Organism: Oryza barthii
Source: PlantRegMap
Method: promoter scan with the factor's binding motif, no further support

Genes with the motif in their promoter, continued:
OBART07G03210, OBART07G03240, OBART07G03260, OBART07G03290, OBART07G03310, OBART07G03320, OBART07G03340, OBART07G03350, OBART07G03360, OBART07G03370, OBART07G03390, OBART07G03400, OBART07G03420, OBART07G03430, OBART07G03450, OBART07G03460, OBART07G03480, OBART07G03500, OBART07G03510, OBART07G03520, OBART07G03530, OBART07G03560, OBART07G03580, OBART07G03590, OBART07G03610,
OBART07G03620, OBART07G03630, OBART07G03640, OBART07G03660, OBART07G03670, OBART07G03680, OBART07G03720, OBART07G03730, OBART07G03770, OBART07G03780, OBART07G03820, OBART07G03840, OBART07G03880, OBART07G03890, OBART07G03900, OBART07G03910, OBART07G03920, OBART07G03930, OBART07G03990, OBART07G04000, OBART07G04050, OBART07G04060, OBART07G04080, OBART07G04090, OBART07G04140,
OBART07G04150, OBART07G04160, OBART07G04200, OBART07G04230, OBART07G04280, OBART07G04290, OBART07G04310, OBART07G04330, OBART07G04340, OBART07G04350, OBART07G04370, OBART07G04400, OBART07G04430, OBART07G04450, OBART07G04490, OBART07G04500, OBART07G04510, OBART07G04520, OBART07G04530, OBART07G04560, OBART07G04570, OBART07G04620, OBART07G04630, OBART07G04640, OBART07G04660,
OBART07G04690, OBART07G04730, OBART07G04760, OBART07G04790, OBART07G04810, OBART07G04830, OBART07G04890, OBART07G04900, OBART07G04920, OBART07G04950, OBART07G04960, OBART07G04970, OBART07G04980, OBART07G05000, OBART07G05020, OBART07G05040, OBART07G05060, OBART07G05080, OBART07G05110, OBART07G05140, OBART07G05160, OBART07G05170, OBART07G05180, OBART07G05230, OBART07G05250,
OBART07G05260, OBART07G05270, OBART07G05280, OBART07G05300, OBART07G05320, OBART07G05350, OBART07G05360, OBART07G05370, OBART07G05380, OBART07G05390, OBART07G05410, OBART07G05420, OBART07G05490, OBART07G05510, OBART07G05520, OBART07G05550, OBART07G05560, OBART07G05570, OBART07G05670, OBART07G05680, OBART07G05700, OBART07G05770, OBART07G05790, OBART07G05830, OBART07G05860,
OBART07G05880, OBART07G05890, OBART07G05900, OBART07G05910, OBART07G05920, OBART07G05940, OBART07G05970, OBART07G05980, OBART07G05990, OBART07G06000, OBART07G06010, OBART07G06030, OBART07G06040, OBART07G06080, OBART07G06140, OBART07G06150, OBART07G06170, OBART07G06180, OBART07G06190, OBART07G06200, OBART07G06220, OBART07G06230, OBART07G06240, OBART07G06250, OBART07G06260,
OBART07G06290, OBART07G06300, OBART07G06310, OBART07G06320, OBART07G06330, OBART07G06340, OBART07G06420, OBART07G06450, OBART07G06480, OBART07G06500, OBART07G06580, OBART07G06590, OBART07G06600, OBART07G06620, OBART07G06630, OBART07G06640, OBART07G06650, OBART07G06660, OBART07G06670, OBART07G06680, OBART07G06720, OBART07G06730, OBART07G06740, OBART07G06820, OBART07G06840,
OBART07G06850, OBART07G06860, OBART07G06930, OBART07G06960, OBART07G06990, OBART07G07030, OBART07G07040, OBART07G07050, OBART07G07080, OBART07G07110, OBART07G07150, OBART07G07170, OBART07G07260, OBART07G07300, OBART07G07310, OBART07G07360, OBART07G07390, OBART07G07400, OBART07G07410, OBART07G07420, OBART07G07430, OBART07G07490, OBART07G07580, OBART07G07590, OBART07G07600,
OBART07G07630, OBART07G07670, OBART07G07680, OBART07G07690, OBART07G07700, OBART07G07710, OBART07G07720, OBART07G07740, OBART07G07750, OBART07G07770, OBART07G07800, OBART07G07810, OBART07G07820, OBART07G07850, OBART07G07860, OBART07G07870, OBART07G07880, OBART07G07890, OBART07G07900, OBART07G07930, OBART07G07950, OBART07G08000, OBART07G08010, OBART07G08070, OBART07G08080,
OBART07G08090, OBART07G08150, OBART07G08320, OBART07G08330, OBART07G08350, OBART07G08360, OBART07G08380, OBART07G08390, OBART07G08400, OBART07G08410, OBART07G08430, OBART07G08440, OBART07G08450, OBART07G08480, OBART07G08500, OBART07G08510, OBART07G08520, OBART07G08530, OBART07G08540, OBART07G08550, OBART07G08560, OBART07G08590, OBART07G08600, OBART07G08610, OBART07G08660,
OBART07G08670, OBART07G08690, OBART07G08700, OBART07G08720, OBART07G08740, OBART07G08760, OBART07G08770, OBART07G08870, OBART07G08900, OBART07G08910, OBART07G08920, OBART07G08930, OBART07G08940, OBART07G08960, OBART07G09000, OBART07G09040, OBART07G09060, OBART07G09070, OBART07G09090, OBART07G09110, OBART07G09120, OBART07G09170, OBART07G09190, OBART07G09200, OBART07G09210,
OBART07G09250, OBART07G09320, OBART07G09380, OBART07G09390, OBART07G09400, OBART07G09430, OBART07G09470, OBART07G09480, OBART07G09510, OBART07G09530, OBART07G09610, OBART07G09620, OBART07G09640, OBART07G09670, OBART07G09680, OBART07G09690, OBART07G09720, OBART07G09750, OBART07G09770, OBART07G09880, OBART07G09980, OBART07G10010, OBART07G10030, OBART07G10070, OBART07G10090,
OBART07G10140, OBART07G10160, OBART07G10200, OBART07G10210, OBART07G10230, OBART07G10280, OBART07G10290, OBART07G10300, OBART07G10330, OBART07G10420, OBART07G10440, OBART07G10450, OBART07G10540, OBART07G10570, OBART07G10590, OBART07G10650, OBART07G10700, OBART07G10710, OBART07G10740, OBART07G10770, OBART07G10800, OBART07G10830, OBART07G10890, OBART07G10920, OBART07G10940,
OBART07G11010, OBART07G11030, OBART07G11060, OBART07G11070, OBART07G11100, OBART07G11130, OBART07G11140, OBART07G11150, OBART07G11160, OBART07G11200, OBART07G11210, OBART07G11220, OBART07G11230, OBART07G11290, OBART07G11300, OBART07G11310, OBART07G11320, OBART07G11330, OBART07G11340, OBART07G11370, OBART07G11380, OBART07G11390, OBART07G11470, OBART07G11480, OBART07G11500,
OBART07G11510, OBART07G11520, OBART07G11530, OBART07G11560, OBART07G11570, OBART07G11650, OBART07G11680, OBART07G11690, OBART07G11700, OBART07G11720, OBART07G11730, OBART07G11790, OBART07G11800, OBART07G11900, OBART07G11950, OBART07G11970, OBART07G11990, OBART07G12000, OBART07G12010, OBART07G12040, OBART07G12060, OBART07G12070, OBART07G12100, OBART07G12110, OBART07G12150,
OBART07G12180, OBART07G12200, OBART07G12210, OBART07G12230, OBART07G12250, OBART07G12260, OBART07G12290, OBART07G12310, OBART07G12380, OBART07G12410, OBART07G12500, OBART07G12510, OBART07G12520, OBART07G12550, OBART07G12570, OBART07G12580, OBART07G12650, OBART07G12660, OBART07G12690, OBART07G12710, OBART07G12760, OBART07G12780, OBART07G12790, OBART07G12820, OBART07G12830,
OBART07G12860, OBART07G12870, OBART07G12890, OBART07G12900, OBART07G12920, OBART07G12930, OBART07G12940, OBART07G12960, OBART07G12970, OBART07G12990, OBART07G13010, OBART07G13030, OBART07G13070, OBART07G13080, OBART07G13090, OBART07G13120, OBART07G13220, OBART07G13230, OBART07G13250, OBART07G13290, OBART07G13300, OBART07G13320, OBART07G13330, OBART07G13360, OBART07G13370,
OBART07G13400, OBART07G13440, OBART07G13450, OBART07G13480, OBART07G13530, OBART07G13550, OBART07G13580, OBART07G13630, OBART07G13680, OBART07G13690, OBART07G13700, OBART07G13730, OBART07G13740, OBART07G13750, OBART07G13760, OBART07G13770, OBART07G13780, OBART07G13800, OBART07G13810, OBART07G13820, OBART07G13860, OBART07G13870, OBART07G13900, OBART07G13910, OBART07G13920,
OBART07G13930, OBART07G13940, OBART07G13950, OBART07G13960, OBART07G13970, OBART07G13980, OBART07G14000, OBART07G14010, OBART07G14020, OBART07G14040, OBART07G14050, OBART07G14090, OBART07G14110, OBART07G14120, OBART07G14130, OBART07G14150, OBART07G14170, OBART07G14190, OBART07G14200, OBART07G14210, OBART07G14220, OBART07G14260, OBART07G14270, OBART07G14320, OBART07G14340,
OBART07G14350, OBART07G14410, OBART07G14450, OBART07G14460, OBART07G14500, OBART07G14540, OBART07G14570, OBART07G14580, OBART07G14600, OBART07G14610, OBART07G14620, OBART07G14630, OBART07G14650, OBART07G14660, OBART07G14700, OBART07G14740, OBART07G14760, OBART07G14770, OBART07G14790, OBART07G14810, OBART07G14820, OBART07G14830, OBART07G14860, OBART07G14940, OBART07G14990,
OBART07G15010, OBART07G15030, OBART07G15050, OBART07G15060, OBART07G15070, OBART07G15110, OBART07G15120, OBART07G15130, OBART07G15140, OBART07G15170, OBART07G15190, OBART07G15210, OBART07G15230, OBART07G15270, OBART07G15300, OBART07G15310, OBART07G15330, OBART07G15340, OBART07G15350, OBART07G15370, OBART07G15460, OBART07G15470, OBART07G15510, OBART07G15530, OBART07G15540,
OBART07G15560, OBART07G15570, OBART07G15580, OBART07G15610, OBART07G15630, OBART07G15660, OBART07G15670, OBART07G15690, OBART07G15710, OBART07G15750, OBART07G15760, OBART07G15770, OBART07G15780, OBART07G15820, OBART07G15840, OBART07G15890, OBART07G15930, OBART07G15950, OBART07G15960, OBART07G15990, OBART07G16000, OBART07G16050, OBART07G16060, OBART07G16090, OBART07G16100,
OBART07G16110, OBART07G16120, OBART07G16130, OBART07G16150, OBART07G16160, OBART07G16210, OBART07G16220, OBART07G16230, OBART07G16240, OBART07G16260, OBART07G16280, OBART07G16290, OBART07G16300, OBART07G16330, OBART07G16350, OBART07G16360, OBART07G16420, OBART07G16430, OBART07G16460, OBART07G16480, OBART07G16540, OBART07G16570, OBART07G16590, OBART07G16630, OBART07G16660,
OBART07G16670, OBART07G16690, OBART07G16710, OBART07G16740, OBART07G16780, OBART07G16790, OBART07G16800, OBART07G16810, OBART07G16880, OBART07G16910, OBART07G16980, OBART07G16990, OBART07G17000, OBART07G17050, OBART07G17110, OBART07G17140, OBART07G17150, OBART07G17170, OBART07G17180, OBART07G17250, OBART07G17260, OBART07G17320, OBART07G17330, OBART07G17360, OBART07G17400,
OBART07G17410, OBART07G17460, OBART07G17530, OBART07G17540, OBART07G17550, OBART07G17560, OBART07G17590, OBART07G17610, OBART07G17620, OBART07G17630, OBART07G17640, OBART07G17680, OBART07G17720, OBART07G17740, OBART07G17750, OBART07G17770, OBART07G17800, OBART07G17820, OBART07G17860, OBART07G17870, OBART07G17930, OBART07G17970, OBART07G17990, OBART07G18000, OBART07G18010,
OBART07G18020, OBART07G18030, OBART07G18050, OBART07G18080, OBART07G18110, OBART07G18120, OBART07G18140, OBART07G18150, OBART07G18230, OBART07G18250, OBART07G18260, OBART07G18270, OBART07G18290, OBART07G18310, OBART07G18330, OBART07G18380, OBART07G18390, OBART07G18400, OBART07G18430, OBART07G18450, OBART07G18460, OBART07G18470, OBART07G18480, OBART07G18530, OBART07G18540,
OBART07G18560, OBART07G18570, OBART07G18580, OBART07G18590, OBART07G18610, OBART07G18630, OBART07G18640, OBART07G18660, OBART07G18740, OBART07G18770, OBART07G18790, OBART07G18800, OBART07G18830, OBART07G18850, OBART07G18890, OBART07G18920, OBART07G18940, OBART07G18960, OBART07G18990, OBART07G19010, OBART07G19020, OBART07G19030, OBART07G19040, OBART07G19050, OBART07G19100,
OBART07G19140, OBART07G19160, OBART07G19170, OBART07G19180, OBART07G19190, OBART07G19200, OBART07G19220, OBART07G19300, OBART07G19340, OBART07G19350, OBART07G19400, OBART07G19450, OBART07G19470, OBART07G19480, OBART07G19490, OBART07G19500, OBART07G19530, OBART07G19550, OBART07G19580, OBART07G19610, OBART07G19620, OBART07G19690, OBART07G19730, OBART07G19740, OBART07G19760,
OBART07G19780, OBART07G19850, OBART07G19860, OBART07G19870, OBART07G19910, OBART07G19950, OBART07G19960, OBART07G19970, OBART07G19980, OBART07G19990, OBART07G20010, OBART07G20020, OBART07G20030, OBART07G20070, OBART07G20100, OBART07G20170, OBART07G20190, OBART07G20210, OBART07G20250, OBART07G20290, OBART07G20300, OBART07G20320, OBART07G20330, OBART07G20340, OBART07G20360,
OBART07G20370, OBART07G20400, OBART07G20410, OBART07G20420, OBART07G20440, OBART07G20450, OBART07G20470, OBART07G20490, OBART07G20510, OBART07G20520, OBART07G20570, OBART07G20580, OBART07G20590, OBART07G20610, OBART07G20650, OBART07G20660, OBART07G20680, OBART07G20690, OBART07G20700, OBART07G20720, OBART07G20740, OBART07G20750, OBART07G20780, OBART07G20800, OBART07G20820,
OBART07G20850, OBART07G20870, OBART07G20880, OBART07G20910, OBART07G20920, OBART07G20930, OBART07G20940, OBART07G20970, OBART07G21000, OBART07G21020, OBART07G21040, OBART07G21070, OBART07G21100, OBART07G21110, OBART07G21180, OBART07G21260, OBART07G21290, OBART07G21320, OBART07G21330, OBART07G21340, OBART07G21350, OBART07G21370, OBART07G21380, OBART07G21390, OBART07G21400,
OBART07G21410, OBART07G21440, OBART07G21490, OBART07G21510, OBART07G21540, OBART07G21550, OBART07G21570, OBART07G21580, OBART07G21590, OBART07G21600, OBART07G21610, OBART07G21630, OBART07G21640, OBART07G21650, OBART07G21670, OBART07G21690, OBART07G21700, OBART07G21710, OBART07G21750, OBART07G21770, OBART07G21790, OBART07G21800, OBART07G21820, OBART07G21870, OBART07G21880,
OBART07G21890, OBART07G21900, OBART07G21910, OBART07G21920, OBART07G21930, OBART07G21940, OBART07G21950, OBART07G21980, OBART07G21990, OBART07G22020, OBART07G22030, OBART07G22040, OBART07G22050, OBART07G22060, OBART07G22090, OBART07G22120, OBART07G22140, OBART07G22150, OBART07G22160, OBART07G22170, OBART07G22220, OBART07G22230, OBART07G22250, OBART07G22270, OBART07G22280,
OBART07G22290, OBART07G22300, OBART07G22310, OBART07G22320, OBART07G22330, OBART07G22340, OBART07G22350, OBART07G22360, OBART07G22430, OBART07G22440, OBART07G22450, OBART07G22480, OBART07G22490, OBART07G22510, OBART07G22540, OBART07G22560, OBART07G22570, OBART07G22580, OBART07G22590, OBART07G22610, OBART07G22650, OBART07G22660, OBART07G22680, OBART07G22690, OBART07G22700,
OBART07G22710, OBART07G22740, OBART07G22750, OBART07G22770, OBART07G22780, OBART07G22800, OBART07G22810, OBART07G22830, OBART07G22840, OBART07G22870, OBART07G22880, OBART07G22890, OBART07G22900, OBART07G22930, OBART07G22950, OBART07G22990, OBART07G23000, OBART07G23010, OBART07G23020, OBART07G23030, OBART07G23040, OBART07G23100, OBART07G23120, OBART07G23130, OBART07G23190,
OBART07G23200, OBART07G23240, OBART07G23250, OBART07G23260, OBART07G23300, OBART07G23310, OBART07G23320, OBART07G23330, OBART07G23370, OBART07G23420, OBART07G23430, OBART07G23440, OBART07G23460, OBART07G23470, OBART07G23530, OBART07G23550, OBART07G23560, OBART07G23570, OBART07G23580, OBART07G23610, OBART07G23670, OBART07G23680, OBART07G23740, OBART07G23750, OBART07G23780,
OBART07G23800, OBART07G23810, OBART07G23850, OBART07G23860, OBART07G23880, OBART07G23920, OBART07G23930, OBART07G23970, OBART07G24010, OBART07G24040, OBART07G24060, OBART07G24070, OBART07G24080, OBART07G24100, OBART07G24110, OBART07G24140, OBART07G24170, OBART07G24190, OBART07G24200, OBART07G24230, OBART07G24250, OBART07G24260, OBART07G24270, OBART07G24290, OBART07G24300,
OBART07G24320, OBART07G24330, OBART07G24340, OBART07G24350, OBART07G24360, OBART07G24390, OBART07G24400, OBART07G24410, OBART07G24440, OBART07G24450, OBART07G24460, OBART07G24470, OBART07G24530, OBART07G24570, OBART07G24580, OBART07G24630, OBART07G24760, OBART07G24770, OBART07G24790, OBART07G24810, OBART07G24820, OBART07G24830, OBART07G24840, OBART07G24860, OBART07G24880,
OBART07G24900, OBART07G24910, OBART07G24990, OBART07G25000, OBART07G25030, OBART07G25060, OBART07G25070, OBART07G25080, OBART07G25100, OBART07G25110, OBART07G25120, OBART07G25130, OBART07G25140, OBART07G25180, OBART07G25210, OBART07G25220, OBART07G25230, OBART07G25240, OBART07G25270, OBART07G25280, OBART07G25290, OBART07G25300, OBART07G25310, OBART07G25320, OBART07G25350,
OBART07G25360, OBART07G25370, OBART07G25380, OBART07G25390, OBART07G25420, OBART07G25440, OBART07G25460, OBART07G25490, OBART07G25500, OBART07G25520, OBART07G25600, OBART07G25640, OBART07G25660, OBART07G25730, OBART07G25740, OBART07G25750, OBART07G25770, OBART07G25790, OBART07G25800, OBART07G25820, OBART07G25830, OBART07G25860, OBART07G25870, OBART07G25900, OBART07G25910,
OBART07G25950, OBART07G25980, OBART07G25990, OBART07G26040, OBART07G26050, OBART07G26060, OBART07G26070, OBART07G26090, OBART07G26100, OBART07G26110, OBART07G26130, OBART07G26150, OBART07G26160, OBART07G26280, OBART07G26300, OBART07G26380, OBART07G26390, OBART07G26400, OBART07G26410, OBART07G26420, OBART07G26430, OBART07G26460, OBART07G26470, OBART07G26500, OBART07G26560,
OBART07G26590, OBART07G26620, OBART07G26630, OBART07G26680, OBART07G26690, OBART07G26700, OBART07G26720, OBART07G26730, OBART07G26770, OBART07G26820, OBART07G26830, OBART07G26840, OBART07G26880, OBART07G26910, OBART07G26920, OBART07G26950, OBART07G27000, OBART07G27010, OBART07G27020, OBART07G27030, OBART07G27040, OBART07G27050, OBART07G27070, OBART07G27140, OBART07G27160,
OBART07G27170, OBART07G27210, OBART07G27230, OBART07G27240, OBART07G27250, OBART07G27260, OBART07G27270, OBART07G27290, OBART07G27300, OBART07G27320, OBART07G27330, OBART07G27340, OBART07G27420, OBART07G27440, OBART07G27470, OBART07G27480, OBART07G27500, OBART07G27510, OBART07G27530, OBART08G00020, OBART08G00060, OBART08G00090, OBART08G00100, OBART08G00110, OBART08G00150,
OBART08G00160, OBART08G00180, OBART08G00200, OBART08G00210, OBART08G00220, OBART08G00240, OBART08G00300, OBART08G00340, OBART08G00380, OBART08G00480, OBART08G00490, OBART08G00520, OBART08G00530, OBART08G00550, OBART08G00560, OBART08G00580, OBART08G00590, OBART08G00600, OBART08G00610, OBART08G00670, OBART08G00690, OBART08G00720, OBART08G00750, OBART08G00770, OBART08G00780,
OBART08G00800, OBART08G00820, OBART08G00850, OBART08G00880, OBART08G00890, OBART08G00900, OBART08G00940, OBART08G00950, OBART08G00980, OBART08G01000, OBART08G01030, OBART08G01050, OBART08G01060, OBART08G01090, OBART08G01160, OBART08G01170, OBART08G01180, OBART08G01200, OBART08G01210, OBART08G01230, OBART08G01280, OBART08G01300, OBART08G01310, OBART08G01330, OBART08G01370,
OBART08G01380, OBART08G01440, OBART08G01450, OBART08G01520, OBART08G01530, OBART08G01580, OBART08G01590, OBART08G01610, OBART08G01620, OBART08G01640, OBART08G01670, OBART08G01700, OBART08G01730, OBART08G01740, OBART08G01750, OBART08G01780, OBART08G01790, OBART08G01830, OBART08G01850, OBART08G01880, OBART08G01890, OBART08G01920, OBART08G01930, OBART08G01940, OBART08G01980,
OBART08G02000, OBART08G02010, OBART08G02020, OBART08G02030, OBART08G02050, OBART08G02080, OBART08G02090, OBART08G02100, OBART08G02120, OBART08G02130, OBART08G02170, OBART08G02180, OBART08G02190, OBART08G02200, OBART08G02210, OBART08G02240, OBART08G02250, OBART08G02260, OBART08G02270, OBART08G02290, OBART08G02330, OBART08G02370, OBART08G02440, OBART08G02500, OBART08G02510,
OBART08G02530, OBART08G02540, OBART08G02580, OBART08G02590, OBART08G02600, OBART08G02620, OBART08G02670, OBART08G02680, OBART08G02700, OBART08G02720, OBART08G02750, OBART08G02780, OBART08G02790, OBART08G02800, OBART08G02810, OBART08G02850, OBART08G02910, OBART08G02960, OBART08G02990, OBART08G03000, OBART08G03010, OBART08G03030, OBART08G03040, OBART08G03050, OBART08G03070,
OBART08G03080, OBART08G03090, OBART08G03160, OBART08G03170, OBART08G03180, OBART08G03190, OBART08G03200, OBART08G03220, OBART08G03230, OBART08G03240, OBART08G03250, OBART08G03270, OBART08G03300, OBART08G03320, OBART08G03330, OBART08G03350, OBART08G03380, OBART08G03390, OBART08G03400, OBART08G03410, OBART08G03420, OBART08G03430, OBART08G03450, OBART08G03460, OBART08G03490,
OBART08G03500, OBART08G03510, OBART08G03530, OBART08G03540, OBART08G03570, OBART08G03600, OBART08G03610, OBART08G03630, OBART08G03640, OBART08G03660, OBART08G03680, OBART08G03690, OBART08G03700, OBART08G03750, OBART08G03760, OBART08G03780, OBART08G03800, OBART08G03810, OBART08G03820, OBART08G03850, OBART08G03870, OBART08G03880, OBART08G03900, OBART08G03920, OBART08G03930,
OBART08G03950, OBART08G03960, OBART08G03980, OBART08G04010, OBART08G04060, OBART08G04070, OBART08G04110, OBART08G04160, OBART08G04200, OBART08G04210, OBART08G04230, OBART08G04310, OBART08G04350, OBART08G04360, OBART08G04410, OBART08G04430, OBART08G04450, OBART08G04480, OBART08G04500, OBART08G04510, OBART08G04520, OBART08G04530, OBART08G04540, OBART08G04560, OBART08G04570,
OBART08G04580, OBART08G04590, OBART08G04620, OBART08G04640, OBART08G04650, OBART08G04670, OBART08G04700, OBART08G04710, OBART08G04760, OBART08G04780, OBART08G04790, OBART08G04800, OBART08G04810, OBART08G04820, OBART08G04830, OBART08G04850, OBART08G04870, OBART08G04880, OBART08G04890, OBART08G04910, OBART08G04920, OBART08G04950, OBART08G04960, OBART08G04980, OBART08G04990,
OBART08G05070, OBART08G05090, OBART08G05110, OBART08G05130, OBART08G05240, OBART08G05250, OBART08G05260, OBART08G05270, OBART08G05290, OBART08G05300, OBART08G05330, OBART08G05350, OBART08G05360, OBART08G05400, OBART08G05410, OBART08G05420, OBART08G05450, OBART08G05470, OBART08G05530, OBART08G05540, OBART08G05570, OBART08G05600, OBART08G05620, OBART08G05660, OBART08G05700,
OBART08G05740, OBART08G05780, OBART08G05790, OBART08G05800, OBART08G05820, OBART08G05840, OBART08G05860, OBART08G05870, OBART08G05900, OBART08G05910, OBART08G05950, OBART08G05960, OBART08G05980, OBART08G06000, OBART08G06060, OBART08G06070, OBART08G06090, OBART08G06100, OBART08G06110, OBART08G06150, OBART08G06180, OBART08G06220, OBART08G06260, OBART08G06280, OBART08G06290,
OBART08G06320, OBART08G06380, OBART08G06400, OBART08G06440, OBART08G06500, OBART08G06560, OBART08G06610, OBART08G06620, OBART08G06640, OBART08G06720, OBART08G06750, OBART08G06760, OBART08G06770, OBART08G06790, OBART08G06820, OBART08G06860, OBART08G06880, OBART08G06920, OBART08G06960, OBART08G07000, OBART08G07010, OBART08G07020, OBART08G07030, OBART08G07060, OBART08G07090,
OBART08G07110, OBART08G07120, OBART08G07190, OBART08G07200, OBART08G07210, OBART08G07220, OBART08G07240, OBART08G07270, OBART08G07310, OBART08G07340, OBART08G07350, OBART08G07410, OBART08G07420, OBART08G07430, OBART08G07450, OBART08G07460, OBART08G07530, OBART08G07590, OBART08G07610, OBART08G07650, OBART08G07670, OBART08G07690, OBART08G07700, OBART08G07750, OBART08G07760,
OBART08G07780, OBART08G07790, OBART08G07810, OBART08G07840, OBART08G07870, OBART08G07910, OBART08G07920, OBART08G07960, OBART08G07990, OBART08G08010, OBART08G08050, OBART08G08080, OBART08G08140, OBART08G08170, OBART08G08190, OBART08G08210, OBART08G08240, OBART08G08270, OBART08G08280, OBART08G08290, OBART08G08310, OBART08G08320, OBART08G08330, OBART08G08350, OBART08G08360,
OBART08G08390, OBART08G08400, OBART08G08410, OBART08G08420, OBART08G08430, OBART08G08450, OBART08G08460, OBART08G08470, OBART08G08500, OBART08G08510, OBART08G08530, OBART08G08540, OBART08G08550, OBART08G08580, OBART08G08600, OBART08G08610, OBART08G08630, OBART08G08650, OBART08G08660, OBART08G08710, OBART08G08720, OBART08G08770, OBART08G08780, OBART08G08870, OBART08G08930,
OBART08G08950, OBART08G08960, OBART08G08970, OBART08G08990, OBART08G09010, OBART08G09060, OBART08G09080, OBART08G09120, OBART08G09180, OBART08G09230, OBART08G09240, OBART08G09330, OBART08G09340, OBART08G09360, OBART08G09380, OBART08G09400, OBART08G09420, OBART08G09460, OBART08G09500, OBART08G09510, OBART08G09520, OBART08G09540, OBART08G09580, OBART08G09610, OBART08G09630,
OBART08G09640, OBART08G09730, OBART08G09740, OBART08G09750, OBART08G09770, OBART08G09790, OBART08G09820, OBART08G09830, OBART08G09850, OBART08G09900, OBART08G09930, OBART08G09950, OBART08G09960, OBART08G09990, OBART08G10070, OBART08G10080, OBART08G10090, OBART08G10170, OBART08G10180, OBART08G10190, OBART08G10240, OBART08G10260, OBART08G10280, OBART08G10290, OBART08G10350,
OBART08G10370, OBART08G10380, OBART08G10440, OBART08G10480, OBART08G10490, OBART08G10510, OBART08G10530, OBART08G10560, OBART08G10610, OBART08G10620, OBART08G10630, OBART08G10650, OBART08G10690, OBART08G10700, OBART08G10710, OBART08G10790, OBART08G10830, OBART08G10850, OBART08G10860, OBART08G10870, OBART08G10930, OBART08G10970, OBART08G11010, OBART08G11030, OBART08G11050,
OBART08G11060, OBART08G11080, OBART08G11090, OBART08G11100, OBART08G11110, OBART08G11140, OBART08G11150, OBART08G11160, OBART08G11170, OBART08G11190, OBART08G11330, OBART08G11360, OBART08G11370, OBART08G11440, OBART08G11460, OBART08G11470, OBART08G11500, OBART08G11530, OBART08G11570, OBART08G11580, OBART08G11600, OBART08G11620, OBART08G11630, OBART08G11640, OBART08G11680,
OBART08G11720, OBART08G11730, OBART08G11740, OBART08G11790, OBART08G11850, OBART08G11860, OBART08G11870, OBART08G11920, OBART08G11930, OBART08G12030, OBART08G12040, OBART08G12090, OBART08G12110, OBART08G12140, OBART08G12190, OBART08G12200, OBART08G12210, OBART08G12220, OBART08G12250, OBART08G12280, OBART08G12330, OBART08G12370, OBART08G12390, OBART08G12420, OBART08G12430,
OBART08G12450, OBART08G12460, OBART08G12510, OBART08G12520, OBART08G12570, OBART08G12580, OBART08G12650, OBART08G12710, OBART08G12720, OBART08G12730, OBART08G12760, OBART08G12780, OBART08G12790, OBART08G12800, OBART08G12830, OBART08G12840, OBART08G12890, OBART08G12900, OBART08G12930, OBART08G13010, OBART08G13030, OBART08G13070, OBART08G13080, OBART08G13090, OBART08G13110,
OBART08G13150, OBART08G13160, OBART08G13170, OBART08G13210, OBART08G13220, OBART08G13230, OBART08G13240, OBART08G13290, OBART08G13320, OBART08G13340, OBART08G13350, OBART08G13360, OBART08G13370, OBART08G13400, OBART08G13410, OBART08G13450, OBART08G13470, OBART08G13500, OBART08G13540, OBART08G13560, OBART08G13640, OBART08G13670, OBART08G13710, OBART08G13720, OBART08G13770,
OBART08G13780, OBART08G13790, OBART08G13820, OBART08G13860, OBART08G13870, OBART08G13880, OBART08G13910, OBART08G13930, OBART08G13940, OBART08G13950, OBART08G13970, OBART08G14000, OBART08G14010, OBART08G14020, OBART08G14040, OBART08G14070, OBART08G14100, OBART08G14120, OBART08G14150, OBART08G14160, OBART08G14170, OBART08G14190, OBART08G14210, OBART08G14230, OBART08G14240,
OBART08G14250, OBART08G14280, OBART08G14290, OBART08G14350, OBART08G14360, OBART08G14380, OBART08G14400, OBART08G14420, OBART08G14430, OBART08G14460, OBART08G14470, OBART08G14490, OBART08G14530, OBART08G14560, OBART08G14580, OBART08G14590, OBART08G14600, OBART08G14610, OBART08G14630, OBART08G14640, OBART08G14660, OBART08G14710, OBART08G14720, OBART08G14740, OBART08G14760,
OBART08G14790, OBART08G14800, OBART08G14810, OBART08G14820, OBART08G14830, OBART08G14840, OBART08G14860, OBART08G14870, OBART08G14880, OBART08G14900, OBART08G14920, OBART08G14940, OBART08G14970, OBART08G14980, OBART08G14990, OBART08G15000, OBART08G15010, OBART08G15020, OBART08G15030, OBART08G15040, OBART08G15070, OBART08G15100, OBART08G15110, OBART08G15130, OBART08G15170,
OBART08G15210, OBART08G15240, OBART08G15250, OBART08G15270, OBART08G15280, OBART08G15290, OBART08G15300, OBART08G15310, OBART08G15320, OBART08G15330, OBART08G15350, OBART08G15370, OBART08G15390, OBART08G15410, OBART08G15430, OBART08G15450, OBART08G15490, OBART08G15560, OBART08G15590, OBART08G15600, OBART08G15630, OBART08G15640, OBART08G15650, OBART08G15660, OBART08G15670,
OBART08G15680, OBART08G15690, OBART08G15720, OBART08G15730, OBART08G15750, OBART08G15760, OBART08G15770, OBART08G15780, OBART08G15790, OBART08G15810, OBART08G15820, OBART08G15830, OBART08G15860, OBART08G15870, OBART08G15890, OBART08G15910, OBART08G15940, OBART08G15990, OBART08G16000, OBART08G16040, OBART08G16050, OBART08G16070, OBART08G16080, OBART08G16110, OBART08G16140,
OBART08G16150, OBART08G16160, OBART08G16170, OBART08G16180, OBART08G16190, OBART08G16200, OBART08G16230, OBART08G16250, OBART08G16260, OBART08G16320, OBART08G16330, OBART08G16360, OBART08G16390, OBART08G16440, OBART08G16470, OBART08G16490, OBART08G16500, OBART08G16520, OBART08G16530, OBART08G16550, OBART08G16570, OBART08G16610, OBART08G16690, OBART08G16730, OBART08G16780,
OBART08G16800, OBART08G16840, OBART08G16870, OBART08G16880, OBART08G16900, OBART08G16930, OBART08G16950, OBART08G16980, OBART08G17010, OBART08G17050, OBART08G17100, OBART08G17140, OBART08G17160, OBART08G17170, OBART08G17190, OBART08G17220, OBART08G17230, OBART08G17240, OBART08G17250, OBART08G17280, OBART08G17300, OBART08G17310, OBART08G17320, OBART08G17330, OBART08G17340,
OBART08G17350, OBART08G17410, OBART08G17430, OBART08G17460, OBART08G17480, OBART08G17490, OBART08G17520, OBART08G17560, OBART08G17610, OBART08G17620, OBART08G17680, OBART08G17690, OBART08G17700, OBART08G17720, OBART08G17750, OBART08G17760, OBART08G17780, OBART08G17790, OBART08G17800, OBART08G17810, OBART08G17820, OBART08G17840, OBART08G17850, OBART08G17910, OBART08G17920,
OBART08G17940, OBART08G17960, OBART08G17970, OBART08G17980, OBART08G17990, OBART08G18040, OBART08G18060, OBART08G18070, OBART08G18080, OBART08G18130, OBART08G18140, OBART08G18160, OBART08G18170, OBART08G18180, OBART08G18210, OBART08G18250, OBART08G18270, OBART08G18290, OBART08G18330, OBART08G18340, OBART08G18360, OBART08G18370, OBART08G18400, OBART08G18410, OBART08G18420,
OBART08G18470, OBART08G18480, OBART08G18490, OBART08G18550, OBART08G18560, OBART08G18570, OBART08G18600, OBART08G18610, OBART08G18630, OBART08G18640, OBART08G18650, OBART08G18660, OBART08G18690, OBART08G18700, OBART08G18720, OBART08G18770, OBART08G18780, OBART08G18790, OBART08G18830, OBART08G18860, OBART08G18870, OBART08G18910, OBART08G18920, OBART08G18960, OBART08G18980,
OBART08G18990, OBART08G19010, OBART08G19030, OBART08G19050, OBART08G19090, OBART08G19130, OBART08G19140, OBART08G19150, OBART08G19190, OBART08G19220, OBART08G19280, OBART08G19350, OBART08G19380, OBART08G19390, OBART08G19400, OBART08G19410, OBART08G19430, OBART08G19440, OBART08G19460, OBART08G19470, OBART08G19480, OBART08G19550, OBART08G19590, OBART08G19610, OBART08G19620,
OBART08G19650, OBART08G19660, OBART08G19680, OBART08G19690, OBART08G19700, OBART08G19770, OBART08G19780, OBART08G19820, OBART08G19830, OBART08G19850, OBART08G19860, OBART08G19910, OBART08G19940, OBART08G20000, OBART08G20070, OBART08G20080, OBART08G20090, OBART08G20100, OBART08G20110, OBART08G20120, OBART08G20150, OBART08G20170, OBART08G20180, OBART08G20190, OBART08G20210
